Organism: Armillaria solidipes. Proteins placed by automatic annotation (unreviewed entries).

Member: phosphatidylethanolamine N-methyltransferase (EC 2.1.1.17). Genes: ARMSODRAFT_956987 (A0A2H3BI91)
  a 1,2-diacyl-sn-glycero-3-phosphoethanolamine + S-adenosyl-L-methionine = a 1,2-diacyl-sn-glycero-3-phospho-N-methylethanolamine + S-adenosyl-L-homocysteine + H(+) [RHEA:11164]
Member: protein-S-isoprenylcysteine O-methyltransferase (EC 2.1.1.100). Genes: ARMSODRAFT_354860 (A0A2H3BNV3)
  [protein]-C-terminal S-[(2E,6E)-farnesyl]-L-cysteine + S-adenosyl-L-methionine = [protein]-C-terminal S-[(2E,6E)-farnesyl]-L-cysteine methyl ester + S-adenosyl-L-homocysteine [RHEA:21672]
Member: phosphatidyl-N-methylethanolamine N-methyltransferase (EC 2.1.1.71). Genes: ARMSODRAFT_927495 (A0A2H3CAV3)
  a 1,2-diacyl-sn-glycero-3-phospho-N-methylethanolamine + S-adenosyl-L-methionine = a 1,2-diacyl-sn-glycero-3-phospho-N,N-dimethylethanolamine + S-adenosyl-L-homocysteine + H(+) [RHEA:32735]
  a 1,2-diacyl-sn-glycero-3-phospho-N,N-dimethylethanolamine + S-adenosyl-L-methionine = a 1,2-diacyl-sn-glycero-3-phosphocholine + S-adenosyl-L-homocysteine + H(+) [RHEA:32739]
Other members. Genes: ARMSODRAFT_931083 (A0A2H3C3K4)

Pathway: phosphatidylcholine biosynthesis (phospholipid metabolism) in Armillaria solidipes.
